MapMan bin: Amino acid metabolism > degradation > branched-chain amino acid > branched-chain alpha-keto acid dehydrogenase complex > E2 lipoamide acyltransferase component
Species: Galdieria sulphuraria
Database: MapMan bin assignment (Mercator4 X4, Ensembl Plants 39)
Identifier: 4.2.7.2.2
Parent bin: Amino acid metabolism > degradation > branched-chain amino acid > branched-chain alpha-keto acid dehydrogenase complex

Genes assigned to this bin (1):
- Gasu_28740 (2-oxoisovalerate dehydrogenase E2 component (dihydrolipoyl transacylase))
